# LOC104821599 targets

Organism: Tarenaya hassleriana
Source: PlantRegMap
Method: promoter motif matches that lie in conserved elements or pass the FunTFBS conservation filter

Targets with a functional binding site (FunTFBS) (139):
LOC104799729, LOC104809066, LOC104814799, LOC104804662, LOC104824420, LOC104815673, LOC104808450, LOC104821203, LOC104811755, LOC104815268, LOC104818797, LOC104811054, LOC104806816, LOC104822448, LOC104818166, LOC104821825, LOC104801458, LOC104807457, LOC104811757, LOC104823847, LOC104802864, LOC104825181, LOC104805045, LOC104813737, LOC104805951,
LOC104803026, LOC104807935, LOC104825897, LOC104813681, LOC104801576, LOC104810401, LOC104800240, LOC104810963, LOC104804584, LOC104812342, LOC104798688, LOC104812834, LOC104800072, LOC104827653, LOC104817810, LOC104816329, LOC104800151, LOC104823884, LOC104825275, LOC104805952, LOC104826627, LOC104823580, LOC104813442, LOC104817775, LOC104817707,
LOC104800252, LOC104820029, TRNAE-UUC, LOC104801155, LOC104825901, LOC104822637, LOC104813291, LOC104820619, LOC104804520, LOC104809152, LOC104813229, LOC104808237, TRNAK-UUU, LOC104810611, LOC104815480, LOC104827630, LOC104813164, LOC104817700, LOC104811283, LOC104803795, LOC104823482, LOC104805467, LOC104803731, LOC104799251, LOC104803583,
LOC104812464, LOC104813923, LOC104820319, LOC104825896, LOC104816237, LOC104801200, LOC104808977, LOC104799313, LOC104800083, LOC104821038, LOC104810582, LOC104818276, LOC104827243, LOC104815186, LOC104826790, LOC104812545, LOC104801537, TRNAP-CGG, LOC104809952, LOC104806166, LOC104821160, LOC104803325, LOC104815300, LOC104800822, LOC104820546,
LOC104815364, LOC104803526, LOC104809660, LOC104810445, LOC104801930, LOC104804348, LOC104809446, LOC104823121, LOC104816617, LOC104816045, LOC104826155, LOC104824409, LOC104808238, LOC104815644, LOC104804516, LOC104820264, LOC104823424, LOC104816004, LOC104805316, LOC104822382, LOC104803229, LOC104806221, LOC104823957, LOC104799241, LOC104821730,
LOC104814954, LOC104811890, LOC104825201, LOC104805276, LOC104816803, LOC104805531, LOC104798535, LOC104813271, LOC104809166, LOC104800536, LOC104809414, LOC104816288, LOC104821109, LOC104814021

Targets with a motif in a conserved element (468):
LOC104811829, LOC104822173, LOC104802256, LOC104819806, LOC104815211, LOC104822626, LOC104803593, LOC104804311, LOC104801634, LOC104802347, LOC104827467, LOC104818261, LOC104807085, LOC104825611, LOC104823237, LOC104808840, LOC104812667, LOC104804213, LOC104809573, LOC104826263, LOC104805864, LOC104800318, LOC104802412, LOC104822899, LOC104811102,
LOC104817896, LOC104806959, LOC104804140, LOC104820130, LOC104800755, LOC104824493, LOC104815038, LOC104807366, LOC104806855, LOC104802285, LOC104815457, LOC104812713, LOC104811909, LOC104819620, LOC104824498, LOC104825343, LOC104798518, LOC104804400, LOC104826710, LOC104804839, LOC104808790, LOC104802617, LOC104819035, LOC104821246, LOC104818344,
LOC104822644, LOC104826648, LOC104806285, LOC104811822, LOC104827599, LOC104813103, LOC104819347, LOC104813969, LOC104816038, LOC104812199, LOC104818956, LOC104803983, LOC104812279, LOC104824184, LOC104821775, LOC104815643, LOC104820292, LOC104798330, LOC104814557, LOC104816193, LOC104802567, LOC104813476, LOC104813912, LOC104822619, LOC104798643,
LOC104812658, LOC104815290, LOC104814629, LOC104811730, LOC104822187, LOC104812085, LOC104799874, LOC104811306, LOC104809515, LOC104803328, LOC104820498, LOC104799517, LOC104824873, LOC104816355, LOC104818951, LOC104820951, LOC104826918, LOC104825154, TRNAF-GAA, LOC104819265, LOC104825711, TRNAG-GCC, LOC104803436, TRNAD-GUC, LOC104802242,
LOC104809679, LOC104805046, LOC104805718, LOC104804575, LOC104823994, LOC104809326, LOC104823146, LOC104821766, LOC104801665, LOC104817193, LOC104802973, LOC104806178, LOC104820412, LOC104806769, LOC104804003, LOC104823224, LOC104806581, LOC104798363, LOC104817616, LOC104800819, LOC104817524, LOC104814281, LOC104825595, LOC104816069, LOC104813410,
LOC104818105, LOC104808769, LOC104827282, LOC104814234, LOC104816834, LOC104817235, LOC104817395, LOC104811513, LOC104815906, LOC104823905, LOC104802837, LOC104812404, LOC104816558, LOC104826475, LOC104807691, LOC104810365, LOC104804561, LOC104821106, LOC104802753, LOC104819687, LOC104817933, LOC104810803, LOC104803704, LOC104801638, LOC104822329,
LOC104821307, LOC104812465, LOC104821295, LOC104816376, LOC104806875, LOC104799105, LOC104800480, LOC104823557, LOC104809395, LOC104818343, LOC104823049, LOC104808312, LOC104824255, LOC104815742, LOC104820862, LOC104819280, LOC104806073, LOC104798432, LOC104809963, LOC104811838, LOC104817012, LOC104818832, LOC104814374, LOC104825534, LOC104800580,
LOC104802557, LOC104812245, LOC104823333, LOC104823163, LOC104809516, LOC104808765, LOC104821759, LOC104816115, LOC104821522, LOC104801110, LOC104817825, LOC104801011, LOC104815513, LOC104826549, LOC104813491, LOC104818565, LOC104811493, LOC104802565, LOC104810560, LOC104820018, LOC104826372, LOC104812126, LOC104824863, LOC104824646, LOC104817070,
LOC104820007, LOC104815452, LOC104819257, LOC104827476, LOC104813862, LOC104803113, LOC104817730, LOC104815818, LOC104804264, LOC104811834, LOC104799246, LOC104798747, TRNAY-GUA, LOC104823455, LOC104805413, LOC104809409, TRNAP-AGG, LOC104814268, LOC104808287, LOC104804789, LOC104800677, LOC104810622, LOC104819914, LOC104801636, LOC104811977,
TRNAL-UAG, LOC104809910, LOC104802850, LOC104822072, LOC104810741, LOC104816275, LOC104807208, LOC104823284, LOC104802035, LOC104798443, LOC104824712, LOC104812705, LOC104798420, LOC104800902, LOC104820325, LOC104816698, LOC104814400, LOC104816058, LOC104807519, LOC104827676, LOC104825610, LOC104819809, LOC104798594, LOC104801254, LOC104805679,
LOC104813542, LOC104811743, LOC104821569, LOC104801939, LOC104820166, LOC104809398, LOC104814138, LOC104803491, LOC104824232, LOC104827223, LOC104814926, LOC104820775, LOC104822136, LOC104802975, LOC104820386, LOC104814542, LOC104826102, LOC104809312, LOC104801977, LOC104822171, LOC104815476, LOC104824888, LOC104820041, LOC104827711, LOC104824623,
LOC104799329, LOC104812100, LOC104815487, LOC104803140, LOC104814472, LOC104819835, LOC104815576, LOC104816476, LOC104813699, LOC104814892, LOC104798402, LOC104820861, LOC104812839, LOC104814061, LOC104826190, LOC104814279, LOC104798565, LOC104816364, LOC104817291, LOC104805226, LOC104810333, LOC104808350, LOC104811980, LOC104826876, LOC104806320,
LOC104822648, LOC104811096, LOC104821699, LOC104804821, LOC104815563, LOC104810410, LOC104814491, LOC104810524, LOC104800581, LOC104815529, LOC104817781, LOC104804234, LOC104812681, LOC104813970, LOC104809480, LOC104811516, LOC104815183, LOC104802734, TRNAA-UGC, LOC104809493, LOC104811784, LOC104803585, LOC104800516, LOC104803588, LOC104813004,
LOC104801673, LOC104827672, LOC104825256, LOC104827206, LOC104824995, LOC104803996, LOC104822124, LOC104824939, TRNAR-CCG, LOC104814974, LOC104822858, LOC104815223, LOC104806484, LOC104800069, LOC104818433, LOC104818464, LOC104816532, LOC104819808, LOC104810598, LOC104811747, LOC104819276, LOC104804367, LOC104821796, LOC104808600, LOC104803111,
LOC104811165, LOC104823605, LOC104811448, LOC104805345, LOC104802429, LOC104811965, LOC104802288, LOC104806462, LOC104826728, LOC104822365, LOC104810483, LOC104811050, LOC104809278, LOC104814204, LOC104813477, LOC104809692, LOC104816196, LOC104798819, LOC104808909, LOC104826005, LOC104806701, LOC104820387, LOC104818947, LOC104802487, LOC104811874,
LOC104806150, LOC104814518, LOC104811028, LOC104818313, LOC104807839, LOC104803605, LOC104803911, LOC104802037, LOC104815658, LOC104824336, LOC104805934, LOC104808743, LOC104819101, LOC104803877, LOC104808834, LOC104805700, LOC104799991, LOC104807567, LOC104822475, LOC104816594, LOC104811045, LOC104811651, LOC104813492, LOC104806065, LOC104804307,
LOC104822295, LOC104826309, LOC104800028, LOC104807705, LOC104799901, LOC104821100, LOC104826879, LOC104816356, LOC104815400, LOC104814820, LOC104822640, LOC104803396, LOC104825060, LOC104817934, LOC104821535, LOC104826512, LOC104818815, LOC104817529, LOC104802911, LOC104798331, LOC104814331, LOC104810974, LOC104808509, LOC104809918, LOC104810773,
LOC104798553, LOC104801154, LOC104809077, LOC104803512, LOC104819046, LOC104814888, LOC104814572, LOC104814655, LOC104804515, LOC104821571, LOC104798925, LOC104826913, LOC104820531, LOC104799164, LOC104811854, LOC104820615, LOC104824785, LOC104801343, LOC104801593, LOC104803957, LOC104808335, LOC104814107, LOC104812696, LOC104814236, LOC104814658,
LOC104806943, LOC104820367, LOC104813371, LOC104822736, LOC104799123, LOC104805483, LOC104825480, LOC104825420, LOC104822512, LOC104827618, LOC104820192, LOC104822946, LOC104813468, LOC104815655, LOC104807712, LOC104810119, LOC104810040, LOC104815095

Product: GATA transcription factor 28
